UDP-β-L-arabinose biosynthesis II (from β-L-arabinose)

Organism: Zea mays CML52
Source: MaizeGDB_E2P2_CML52 E2P2 pathway table (computationally predicted pathway/genome database)

Reaction steps:
1. β-L-arabinopyranose + ATP => β-L-arabinose 1-phosphate + ADP + H+ (EC 2.7.1.46; L-ARABINOKINASE-RXN)
   enzyme: L-arabinokinase, encoded by Zm00019ab198370, Zm00019ab216700, Zm00019ab335150, Zm00019ab357040
2. H+ + β-L-arabinose 1-phosphate + UTP => UDP-β-L-arabinopyranose + diphosphate (EC 2.7.7.37; RXN-7401)
   no enzyme is linked to this step in the database

Genes (4): Zm00019ab198370, Zm00019ab216700, Zm00019ab335150, Zm00019ab357040

Identifier: PWY-82
Synonyms: UDP-L-arabinose biosynthesis (salvage pathway)
Pathway class: UDP-sugar Biosynthesis
Evidence in the reference record: experimental
References: PMID 14426659, 10517829, 15326166

Summary (from the reference record of this pathway):
General Information: L-Arabinose, the 4-epimer of D-xylose, is a monosaccharide found primarily in plants. It is mainly present in cell wall polymers such as pectic (rhamnogalacturonan I, rhamnogalacturonan II) and hemicellulosic (xylan, xyloglucan) components, as well as in the glycosyl-moieties of proteins such as arabinogalactan proteins and extensions [PMID 10517829, 10640355]. Although little is known of the incorporation of arabinose into these polymers or the contribution of the arabinosyl-substituents to the functions of the wall polymers, it has been demonstrated that arabinose-containing polymers are derived from UDP-L-arabinose, the activated sugar used by arabinosyltransferases. The formation of UDP-L-arabinose occurs via two routes: a) a salvage pathway leading to the formation of UDP-L-arabinose from free arabinose (this pathway), and b) a de novo synthesis route involving the epimerisation of UDP-D-xylose by a UDP-D-xylose 4-epimerase (UDP-β-L-arabinose biosynthesis I (from UDP-α-D-xylose)). In plants, the primary role of the sugar salvage pathways is presumed to be in the recycling of sugars derived from the turnover of macromolecules such as polysaccharides, galactolipids and proteoglycans, which have sugar components. Key Notes on the Enzymes: Numerous bacterial, fungal, and mammalian sugar kinase genes have been isolated and have led to the identification of three evolutionarily distinct gene families: hexokinase, ribokinase and galactokinase families. In plants, few enzymes of the galactokinase have been described: both galactokinase and arabinokinase activities have been reported in cell-free preparations from seedlings of Phaseolus aureus [PMID 14426659, 165743]; additionally, the Arabidopsis thaliana ARA1 gene encoding an arabinose kinase (its activity was detected in crude extracts) has been cloned. The formation of UDP-L-arabinose at the end of the salvage pathway is achieved by a UDP-L-arabinose pyrophosphorylase. An enzyme with such activity has been purified from pea sprouts. This enzyme (USP for 'UDP-sugar pyrophosphorylase') was shown to have a broad range of monosaccharide substrates [PMID 15326166]. Important Note: In cell wall the majority of arabinose is in a furanose, not pyranose, configuration.
